Pentose phosphate pathway in Prosthecochloris aestuarii DSM 271

Genome GCF_000020625.1 (Chlorobiota); 6 of 8 orthologous groups present.

- Zwf, Glucose-6-phosphate dehydrogenase (COG0364; EC 1.1.1.49): PAES_RS09515 (WP_012506451.1, 477 aa)
- Pgl, 6-phosphogluconolactonase (COG0363; EC 3.1.1.31): PAES_RS09510 (WP_012506450.1, 277 aa)
- Rpe, Ribulose-5-phosphate 3-epimerase (COG0036; EC 5.1.3.1): PAES_RS02450 (WP_012505084.1, 221 aa)
- RpiB, Ribose 5-phosphate isomerase B (COG0698; EC 5.3.1.6): PAES_RS05240 (WP_012505618.1, 142 aa)
- TktA, Transketolase (COG0021; EC 2.2.1.1): PAES_RS09505 (WP_012506449.1, 668 aa)
- TalB, Transaldolase (COG0176; EC 2.2.1.2): PAES_RS11090 (WP_012506762.1, 223 aa)
Not found in this genome: Gnd (COG0362), RpiA (COG0120)
